Arginine and proline metabolism in Bifidobacterium pseudocatenulatum ERR1022356
Subsystem of AGORA2 Bifidobacterium pseudocatenulatum ERR1022356, a genome-scale metabolic model of Bifidobacterium pseudocatenulatum ERR1022356, version 2.01. It holds 12 reactions and 10 genes.

1. 5-deoxyadenosine nuclosidase
   5-Deoxyadenosine + Water => 5-deoxyribose + Adenine  (cytosol)

2. acetylornithine transaminase, EC 2.6.1.11
   N(2)-acetyl-L-ornithine + 2-Oxoglutarate <=> 2-acetamido-5-oxopentanoate + L-glutamate  (cytosol)
   Genes: ERR1022356.contigs.RAST.CDS.926
   MetaNetX MNXR30610

3. glutamate 5-kinase, EC 2.7.2.11
   ATP + L-glutamate => ADP + L-Glutamate 5-phosphate  (cytosol)
   Genes: ERR1022356.contigs.RAST.CDS.1855
   MetaNetX MNXR32778

4. Glutamate-5-semialdehyde dehydrogenase, reversible, EC 1.2.1.41
   L-Glutamate 5-phosphate + proton + Nicotinamide adenine dinucleotide phosphate - reduced <=> L-Glutamate 5-semialdehyde + Nicotinamide adenine dinucleotide phosphate + hydrogenphosphate  (cytosol)
   Genes: ERR1022356.contigs.RAST.CDS.965
   MetaNetX MNXR2454

5. ornithine transacetylase, EC 2.3.1.35
   N(2)-acetyl-L-ornithine + L-glutamate <=> N-acetyl-L-glutamate(2-) + Ornithine  (cytosol)
   Genes: ERR1022356.contigs.RAST.CDS.924
   MetaNetX MNXR32051

6. acetylglutamate kinase, EC 2.7.2.8
   N-acetyl-L-glutamate(2-) + ATP => N-acetyl-L-gamma-glutamyl phosphate(3-) + ADP  (cytosol)
   Genes: ERR1022356.contigs.RAST.CDS.925
   MetaNetX MNXR382

7. Adenosylmethionine Decarboxylase, EC 4.1.1.50
   S-Adenosyl-L-methionine + proton => S-Adenosylmethioninamine + Carbon dioxide  (cytosol)
   Rhea 15984; KEGG R00178; MetaNetX MNXR95455

8. L-Erythro-4-Hydroxyglutamate:2-Oxoglutarate Aminotransferase, EC 2.6.1.1
   2-Oxoglutarate + erythro-4-hydroxy-L-glutamate(1-) => 4-hydroxy-2-oxoglutarate(2-) + L-glutamate  (cytosol)
   Genes: ERR1022356.contigs.RAST.CDS.1854 or ERR1022356.contigs.RAST.CDS.1565 or ERR1022356.contigs.RAST.CDS.1909
   MetaNetX MNXR33771

9. methylthioadenosine nucleosidase, EC 3.2.2.16
   5-Methylthioadenosine + Water => 5-Methylthio-D-ribose + Adenine  (cytosol)
   Genes: ERR1022356.contigs.RAST.CDS.1824 and ERR1022356.contigs.RAST.CDS.1824
   MetaNetX MNXR3638

10. L-ProlineNADP+ 5-oxidoreductase, EC 1.5.1.2
   Nicotinamide adenine dinucleotide phosphate + L-proline <=> 1-Pyrroline-5-carboxylate + 2 proton + Nicotinamide adenine dinucleotide phosphate - reduced  (cytosol)
   Genes: ERR1022356.contigs.RAST.CDS.1442
   MetaNetX MNXR7299

11. L-ProlineNAD+ 5-Oxidoreductase, EC 1.5.1.2, 1.5.99.8
   Nicotinamide adenine dinucleotide + L-proline => 1-Pyrroline-5-carboxylate + 2 proton + Nicotinamide adenine dinucleotide - reduced  (cytosol)
   Genes: ERR1022356.contigs.RAST.CDS.1442
   Rhea 14108; KEGG R01248; MetaNetX MNXR102303

12. urease, EC 3.5.1.5
   Water + 2 proton + Urea => Carbon dioxide + 2 Ammonium  (cytosol)
   MetaNetX MNXR84402

Genes: ERR1022356.contigs.RAST.CDS.925, ERR1022356.contigs.RAST.CDS.926, ERR1022356.contigs.RAST.CDS.1854, ERR1022356.contigs.RAST.CDS.1565, ERR1022356.contigs.RAST.CDS.1909, ERR1022356.contigs.RAST.CDS.965, ERR1022356.contigs.RAST.CDS.1855, ERR1022356.contigs.RAST.CDS.1824, ERR1022356.contigs.RAST.CDS.924, ERR1022356.contigs.RAST.CDS.1442